L-histidine degradation into L-glutamate in Liquorilactobacillus vini DSM 20605

Class: Amino-acid degradation. Proteins placed by automatic annotation (unreviewed entries).

Sub-pathway: N-formimidoyl-L-glutamate from L-histidine
Step 2 of 3: urocanate hydratase (EC 4.2.1.49). Genes: FD21_GL000210 (A0A0R2CKU2)
  4-imidazolone-5-propanoate = trans-urocanate + H2O [RHEA:13101]
Step 3 of 3: imidazolonepropionase (EC 3.5.2.7). Genes: hutI (FD21_GL000209, A0A0R2CBQ6)
  4-imidazolone-5-propanoate + H2O = N-formimidoyl-L-glutamate [RHEA:23660]
